Aminoacyl-tRNA biosynthesis - Campylobacter mucosalis
KEGG pathway cmuc00970
Organism: Campylobacter mucosalis (Prokaryotes > Bacteria > Campylobacterota > Campylobacter)
Genes are placed on KEGG's reference pathway by orthology. The organism may not use every step.
Class: Genetic Information Processing > Translation

## Reactions
L-Tyrosine => L-Tyrosyl-tRNA(Tyr). ATP + L-Tyrosine + tRNA(Tyr) <=> AMP + Diphosphate + L-Tyrosyl-tRNA(Tyr) (R02918, EC 6.1.1.1). Catalysed by tyrosyl-tRNA synthetase: tyrS (CMCT_1321).
L-Alanine => L-Alanyl-tRNA. ATP + L-Alanine + tRNA(Ala) <=> AMP + Diphosphate + L-Alanyl-tRNA (R03038, EC 6.1.1.7). Catalysed by alanyl-tRNA synthetase: alaS (CMCT_1265).
L-Arginine => L-Arginyl-tRNA(Arg). ATP + L-Arginine + tRNA(Arg) <=> AMP + Diphosphate + L-Arginyl-tRNA(Arg) (R03646, EC 6.1.1.19). Catalysed by arginyl-tRNA synthetase: argS (CMCT_1605).
L-Asparaginyl-tRNA(Asn) => L-Aspartyl-tRNA(Asn). L-Asparaginyl-tRNA(Asn) + L-Glutamate + Orthophosphate + ADP <=> L-Aspartyl-tRNA(Asn) + L-Glutamine + ATP + H2O (R04212, EC 6.3.5.6). Catalysed by aspartyl-tRNA(Asn)/glutamyl-tRNA(Gln) amidotransferase subunit A: gatA (CMCT_0477); aspartyl-tRNA(Asn)/glutamyl-tRNA(Gln) amidotransferase subunit B: gatB (CMCT_0861); aspartyl-tRNA(Asn)/glutamyl-tRNA(Gln) amidotransferase subunit C: gatC (CMCT_0495).
L-Cysteine => L-Cysteinyl-tRNA(Cys). ATP + L-Cysteine + tRNA(Cys) <=> AMP + Diphosphate + L-Cysteinyl-tRNA(Cys) (R03650, EC 6.1.1.16). Catalysed by cysteinyl-tRNA synthetase: cysS (CMCT_0884).
Glutaminyl-tRNA => L-Glutamyl-tRNA(Gln). Glutaminyl-tRNA + L-Glutamate + Orthophosphate + ADP <=> L-Glutamyl-tRNA(Gln) + L-Glutamine + ATP + H2O (R03905, EC 6.3.5.7). Catalysed by aspartyl-tRNA(Asn)/glutamyl-tRNA(Gln) amidotransferase subunit A: gatA; aspartyl-tRNA(Asn)/glutamyl-tRNA(Gln) amidotransferase subunit B: gatB; aspartyl-tRNA(Asn)/glutamyl-tRNA(Gln) amidotransferase subunit C: gatC.
Glycine => Glycyl-tRNA(Gly). ATP + Glycine + tRNA(Gly) <=> AMP + Diphosphate + Glycyl-tRNA(Gly) (R03654, EC 6.1.1.14). Catalysed by glycyl-tRNA synthetase alpha chain: glyQ (CMCT_1290); glycyl-tRNA synthetase beta chain: glyS (CMCT_0741).
L-Histidine => L-Histidyl-tRNA(His). ATP + L-Histidine + tRNA(His) <=> AMP + Diphosphate + L-Histidyl-tRNA(His) (R03655, EC 6.1.1.21). Catalysed by histidyl-tRNA synthetase: hisZ (CMCT_0343), hisS (CMCT_0828).
L-Isoleucine => L-Isoleucyl-tRNA(Ile). ATP + L-Isoleucine + tRNA(Ile) <=> AMP + Diphosphate + L-Isoleucyl-tRNA(Ile) (R03656, EC 6.1.1.5). Catalysed by isoleucyl-tRNA synthetase: ileS (CMCT_0476).
L-Leucine => L-Leucyl-tRNA. ATP + L-Leucine + tRNA(Leu) <=> AMP + Diphosphate + L-Leucyl-tRNA (R03657, EC 6.1.1.4). Catalysed by leucyl-tRNA synthetase: leuS (CMCT_1114).
L-Lysine => L-Lysyl-tRNA. ATP + L-Lysine + tRNA(Lys) <=> AMP + Diphosphate + L-Lysyl-tRNA (R03658, EC 6.1.1.6). Catalysed by lysyl-tRNA synthetase, class II: lysS (CMCT_0499).
L-Methionine => L-Methionyl-tRNA. ATP + L-Methionine + tRNA(Met) <=> AMP + Diphosphate + L-Methionyl-tRNA (R03659, EC 6.1.1.10). Catalysed by methionyl-tRNA synthetase: metS (CMCT_0562).
L-Methionyl-tRNA + 10-Formyltetrahydrofolate <=> Tetrahydrofolate + N-Formylmethionyl-tRNA (R03940, EC 2.1.2.9). Catalysed by methionyl-tRNA formyltransferase: CMCT_0195, CMCT_0199, CMCT_0200, fmt (CMCT_1407).
L-Phenylalanine => L-Phenylalanyl-tRNA(Phe). ATP + L-Phenylalanine + tRNA(Phe) <=> AMP + Diphosphate + L-Phenylalanyl-tRNA(Phe) (R03660, EC 6.1.1.20). Catalysed by phenylalanyl-tRNA synthetase alpha chain: pheS (CMCT_1164); phenylalanyl-tRNA synthetase beta chain: pheT (CMCT_1163).
L-Proline => L-Prolyl-tRNA(Pro). ATP + L-Proline + tRNA(Pro) <=> AMP + Diphosphate + L-Prolyl-tRNA(Pro) (R03661, EC 6.1.1.15). Catalysed by prolyl-tRNA synthetase: proS (CMCT_0660).
L-Serine => L-Seryl-tRNA(Ser). ATP + L-Serine + tRNA(Ser) <=> AMP + Diphosphate + L-Seryl-tRNA(Ser) (R03662, EC 6.1.1.11). Catalysed by seryl-tRNA synthetase: serS (CMCT_1347).
L-Threonine => L-Threonyl-tRNA(Thr). ATP + L-Threonine + tRNA(Thr) <=> AMP + Diphosphate + L-Threonyl-tRNA(Thr) (R03663, EC 6.1.1.3). Catalysed by threonyl-tRNA synthetase: thrS (CMCT_0088).
L-Tryptophan => L-Tryptophanyl-tRNA(Trp). ATP + L-Tryptophan + tRNA(Trp) <=> AMP + Diphosphate + L-Tryptophanyl-tRNA(Trp) (R03664, EC 6.1.1.2). Catalysed by tryptophanyl-tRNA synthetase: trpS (CMCT_1346).
L-Valine => L-Valyl-tRNA(Val). ATP + L-Valine + tRNA(Val) <=> AMP + Diphosphate + L-Valyl-tRNA(Val) (R03665, EC 6.1.1.9). Catalysed by valyl-tRNA synthetase: valS (CMCT_0684).
L-Aspartate => L-Aspartyl-tRNA(Asp). tRNA(Asp) + L-Aspartate + ATP <=> L-Aspartyl-tRNA(Asp) + Diphosphate + AMP (R05577, EC 6.1.1.12). Catalysed by aspartyl-tRNA synthetase: aspS (CMCT_0538).
L-Glutamate => L-Glutamyl-tRNA(Glu). tRNA(Glu) + L-Glutamate + ATP <=> L-Glutamyl-tRNA(Glu) + Diphosphate + AMP (R05578, EC 6.1.1.17). Catalysed by glutamyl-tRNA synthetase: gltX2 (CMCT_1468).
L-Serine => L-Seryl-tRNA(Sec). ATP + L-Serine + tRNA(Sec) <=> AMP + Diphosphate + L-Seryl-tRNA(Sec) (R08218, EC 6.1.1.11). Catalysed by seryl-tRNA synthetase: serS.
L-Seryl-tRNA(Sec) => L-Selenocysteinyl-tRNA(Sec). L-Seryl-tRNA(Sec) + Selenophosphoric acid <=> L-Selenocysteinyl-tRNA(Sec) + Orthophosphate (R08219, EC 2.9.1.1). Catalysed by L-seryl-tRNA(Ser) seleniumtransferase: selA (CMCT_1454).

## Other genes on the map
CMCT_0529: tRNA-Ala [K14218]
CMCT_0630: tRNA-Ala [K14218]
CMCT_1574: tRNA-Ala [K14218]
CMCT_0094: tRNA-Arg [K14219]
CMCT_0095: tRNA-Arg [K14219]
CMCT_0472: tRNA-Arg [K14219]
CMCT_0981: tRNA-Arg [K14219]
CMCT_1359: tRNA-Asn [K14220]
CMCT_1083: tRNA-Asp [K14221]
CMCT_1087: tRNA-Asp [K14221]
CMCT_0532: tRNA-Cys [K14222]
CMCT_0696: tRNA-Gln [K14223]
CMCT_1085: tRNA-Glu [K14224]
CMCT_1089: tRNA-Glu [K14224]
CMCT_1642: tRNA-Glu [K14224]
CMCT_0453: tRNA-Gly [K14225]
CMCT_0530: tRNA-Gly [K14225]
CMCT_0868: tRNA-Gly [K14225]
CMCT_0093: tRNA-His [K14226]
CMCT_0631: tRNA-Ile [K14227]
CMCT_1573: tRNA-Ile [K14227]
CMCT_0096: tRNA-Leu [K14228]
CMCT_0531: tRNA-Leu [K14228]
CMCT_0592: tRNA-Leu [K14228]
CMCT_0691: tRNA-Leu [K14228]
CMCT_1086: tRNA-Lys [K14229]
CMCT_1090: tRNA-Lys [K14229]
CMCT_0697: tRNA-Met [K14230]
CMCT_1307: tRNA-Met [K14230]
CMCT_1552: tRNA-Met [K14230]
CMCT_1562: tRNA-Phe [K14231]
CMCT_0092: tRNA-Pro [K14232]
CMCT_0274: tRNA-Ser [K14233]
CMCT_0534: tRNA-Ser [K14233]
CMCT_1591: tRNA-Ser [K14233]
CMCT_0451: tRNA-Thr [K14234]
CMCT_0454: tRNA-Thr [K14234]
CMCT_0457: tRNA-Trp [K14235]
CMCT_0452: tRNA-Tyr [K14236]
CMCT_1084: tRNA-Val [K14237]
CMCT_1088: tRNA-Val [K14237]
CMCT_1641: tRNA-Val [K14237]
CMCT_0234: tRNA-Sec [K14238]
